One subsystem of Path2Models BMID000000141145, a genome-scale metabolic model of Tetrahymena thermophila (strain SB210): 20 reactions and 28 genes.
The model assigns no subsystems; reactions are grouped by the KEGG pathway of their KEGG reaction, so a group may be only a fragment of its pathway. Arrows are two-way because the pipeline did not curate directions.

1. CDP-diacylglycerol:myo-inositol 3-phosphatidyltransferase, EC 2.7.8.11
   H(+) + CMP + a 1-phosphatidyl-1D-myo-inositol <=> myo-inositol + a CDP-diacylglycerol  (intracellular)
   Genes: TTHERM_00678350

2. CTP:phosphatidate cytidyltransferase, EC 2.7.7.41
   H(+) + diphosphate(3-) + a CDP-diacylglycerol <=> H(+) + a 1,2-diacylglycerol-3-phosphate + CTP(3-)  (intracellular)
   Genes: TTHERM_00059210 or TTHERM_00579230

3. 1,2-diacyl-sn-glycerol 3-phosphate phosphohydrolase, EC 3.1.3.4, 3.1.3.81
   1,2-diacyl-sn-glycerol + phosphate <=> a 1,2-diacylglycerol-3-phosphate + H2O  (intracellular)
   Genes: TTHERM_00189270 or TTHERM_00780620 or TTHERM_00881480

4. ATP:1,2-diacylglycerol 3-phosphotransferase, EC 2.7.1.107
   H(+) + a 1,2-diacylglycerol-3-phosphate + ADP <=> ATP + 1,2-diacyl-sn-glycerol  (intracellular)
   Genes: TTHERM_00780620 or TTHERM_00881480 or TTHERM_00189270

5. Phosphatidylcholine cholinephosphohydrolase, EC 3.1.4.3
   H(+) + choline phosphate + 1,2-diacyl-sn-glycerol <=> a 1,2-diacyl-sn-glycero-3-phosphocholine + H2O  (intracellular)
   Genes: TTHERM_00417920 or TTHERM_00417930 or TTHERM_00417940 or TTHERM_00467860 or TTHERM_02563200

6. Phosphatidylcholine phosphatidohydrolase, EC 3.1.4.4
   H(+) + a 1,2-diacylglycerol-3-phosphate + choline <=> a 1,2-diacyl-sn-glycero-3-phosphocholine + H2O  (intracellular)
   Genes: TTHERM_00048790 or TTHERM_00187130 or TTHERM_00327420 or TTHERM_00827020

7. Phosphatidylglycerol cholinephosphohydrolase, EC 3.1.4.3
   H2O + sn-glycerol 3-phosphate(2-) <=> H(+) + 1,2-diacyl-sn-glycerol + sn-glycerol 3-phosphate(2-)  (intracellular)
   Genes: TTHERM_00417920 or TTHERM_00417930 or TTHERM_00417940 or TTHERM_00467860 or TTHERM_02563200

8. Phosphatidylethanolamine ethanolaminephosphohydrolase, EC 3.1.4.3
   H2O + sn-glycero-3-phosphoethanolamine zwitterion <=> phosphoethanolamine + 1,2-diacyl-sn-glycerol  (intracellular)
   Genes: TTHERM_00417920 or TTHERM_00417930 or TTHERM_00417940 or TTHERM_00467860 or TTHERM_02563200

9. CDPethanolamine:1,2-diacylglycerol ethanolaminephosphotransferase, EC 2.7.8.1
   H(+) + CMP + sn-glycero-3-phosphoethanolamine zwitterion <=> CDP-ethanolamine(1-) + 1,2-diacyl-sn-glycerol  (intracellular)
   Genes: TTHERM_00656029

10. CTP:1,2-diacyl-sn-glycerol 3-phosphotransferase, EC 2.7.1.174
   H(+) + a 1,2-diacylglycerol-3-phosphate + CDP <=> 1,2-diacyl-sn-glycerol + CTP(3-)  (intracellular)
   Genes: TTHERM_00189270 or TTHERM_00780620 or TTHERM_00881480

11. CTP:choline-phosphate cytidylyltransferase, EC 2.7.7.15
   H(+) + choline phosphate + CTP(3-) <=> H(+) + diphosphate(3-) + CDP-choline(1-)  (intracellular)
   Genes: TTHERM_00318830

12. CTP:ethanolamine-phosphate cytidylyltransferase, EC 2.7.7.14
   H(+) + diphosphate(3-) + CDP-ethanolamine(1-) <=> H(+) + phosphoethanolamine + CTP(3-)  (intracellular)
   Genes: TTHERM_00015980 or TTHERM_00429910

13. ATP:ethanolamine O-phosphotransferase, EC 2.7.1.82
   H(+) + phosphoethanolamine + ADP <=> ethanolamine + ATP  (intracellular)
   Genes: TTHERM_00317160

14. L-1-phosphatidylethanolamine:L-serine phosphatidyltransferase, EC 2.7.8.29
   ethanolamine + 3-sn-phosphatidyl-L-serine <=> sn-glycero-3-phosphoethanolamine zwitterion + L-serine  (intracellular)
   Genes: TTHERM_00190960 or TTHERM_00859320 or TTHERM_00859340

15. Phosphatidylethanolamine phosphatidohydrolase, EC 3.1.4.4
   H2O + sn-glycero-3-phosphoethanolamine zwitterion <=> a 1,2-diacylglycerol-3-phosphate + ethanolamine  (intracellular)
   Genes: TTHERM_00048790 or TTHERM_00187130 or TTHERM_00327420 or TTHERM_00827020

16. sn-Glycero-3-phosphoethanolamine glycerophosphohydrolase, EC 3.1.4.2, 3.1.4.46
   H2O + sn-glycero-3-phosphoethanolamine zwitterion <=> H(+) + ethanolamine + sn-glycerol 3-phosphate(2-)  (intracellular)
   Genes: TTHERM_00250990 or TTHERM_00701150 or TTHERM_00957590

17. sn-Glycerol-3-phosphate:(acceptor) 2-oxidoreductase, EC 1.1.5.3, 1.1.99.5
   H(+) + sn-glycerol 3-phosphate(2-) + FAD <=> H(+) + FADH2 + glycerone phosphate  (intracellular)
   Genes: TTHERM_00426250

18. sn-Glycero-3-phosphocholine glycerophosphohydrolase, EC 3.1.4.2, 3.1.4.46
   H2O + L-alpha-glycerophosphocholine <=> H(+) + sn-glycerol 3-phosphate(2-) + choline  (intracellular)
   Genes: TTHERM_00250990 or TTHERM_00701150 or TTHERM_00957590

19. CDP-diacylglycerol:sn-glycerol-3-phosphate 3-phosphatidyltransferase, EC 2.7.8.5
   H(+) + CMP + 3-(3-sn-phosphatidyl)-sn-glycerol 1-phosphate <=> a CDP-diacylglycerol + sn-glycerol 3-phosphate(2-)  (intracellular)
   Genes: TTHERM_00136230

20. Phsophatidyl-L-serine carboxy-lyase, EC 4.1.1.65
   H(+) + 3-sn-phosphatidyl-L-serine <=> CO(2) + sn-glycero-3-phosphoethanolamine zwitterion  (intracellular)
   Genes: TTHERM_00859320 or TTHERM_00859340 or TTHERM_00190960

Genes: TTHERM_00189270, TTHERM_00780620, TTHERM_00881480, TTHERM_00678350, TTHERM_00190960, TTHERM_00859320, TTHERM_00859340, TTHERM_00318830, TTHERM_00015980, TTHERM_00429910, TTHERM_00317160, TTHERM_00417920, TTHERM_00417930, TTHERM_00417940, TTHERM_00467860, TTHERM_02563200, TTHERM_00048790, TTHERM_00187130, TTHERM_00327420, TTHERM_00827020, TTHERM_00250990, TTHERM_00701150, TTHERM_00957590, TTHERM_00426250, TTHERM_00656029, TTHERM_00059210, TTHERM_00579230, TTHERM_00136230

Subsystem: Glycerophospholipid metabolism